Pathway: Naphthalene degradation - Raoultibacter timonensis
KEGG pathway rts00626
Organism: Raoultibacter timonensis (Prokaryotes > Bacteria > Actinomycetota > Raoultibacter)
Genes are placed on KEGG's reference pathway by orthology. The organism may not use every step.
Class: Metabolism > Xenobiotics biodegradation and metabolism

Reactions:
* 1-Hydroxymethylnaphthalene => 1-Naphthaldehyde. 1-Hydroxymethylnaphthalene + NAD+ <=> 1-Naphthaldehyde + NADH + H+ (R06917, EC 1.1.1.1). Catalysed by alcohol dehydrogenase: CE91St31_04440, dhaT (CE91St31_08570).
* (2-Naphthyl)methanol => 2-Naphthaldehyde. (2-Naphthyl)methanol + NAD+ <=> 2-Naphthaldehyde + NADH + H+ (R06927, EC 1.1.1.1). Catalysed by alcohol dehydrogenase: CE91St31_04440, dhaT.
